Xylan degradation in Penicillium decumbens

Class: Glycan degradation. Proteins placed by automatic annotation (unreviewed entries).

Other members. Genes: F1CHI3, F1CHI4, PENDEC_c036G07223 (A0A1V6NUG4), PENDEC_c020G05276 (A0A1V6P6S0), PENDEC_c014G02792 (A0A1V6P9S5)
